Organism: Marchantia polymorpha
Source: MapMan bin assignment (MapMan store resource 538)

Genes assigned to this bin (1):
- mapoly0014s0165

MapMan bin: Multi-process regulation > circadian clock system > evening element regulation > transcriptional co-activator (LNK)
Identifier: 27.1.6.1
Parent bin: Multi-process regulation > circadian clock system > evening element regulation
